Organism: Camptotheca acuminata
Source: CacuminataCyc enzyme list, placed on PMN pathways by enzyme name (computationally predicted pathway/genome database)

Reactions in order:
1. chorismate + L-glutamine => 4-amino-4-deoxychorismate + L-glutamate (EC 2.6.1.85)
   enzyme: 4-amino-4-deoxychorismate synthase, encoded by CACGENE18862
2. 4-amino-4-deoxychorismate => H+ + 4-aminobenzoate + pyruvate (EC 4.1.3.38)
   enzyme: aminodeoxychorismate lyase, encoded by CACGENE13102, CACGENE13458, CACGENE18838

Genes (4): CACGENE18862, CACGENE13102, CACGENE13458, CACGENE18838

This is the pathway 4-aminobenzoate biosynthesis

Identifier: PWY-6543
Synonyms: pABA biosynthesis I; plastidial PABA biosynthesis; PABA biosynthesis in plastids; p-aminobenzoate biosynthesis I
Pathway class: 4-Aminobenzoate Biosynthesis
Linked pathways: 4-aminobenzoate -> tetrahydrofolate biosynthesis I
Evidence in the reference record: experimental

Summary (from the reference record of this pathway):
4-Aminobenzoate is an important metabolic intermediate, leading to the biosynthesis of various products such as folates, ubiquinone (in eukaryotes), and various bacterial antibiotics (e.g.. candicidin). 4-Aminobenzoate is produced from chorismate in two steps. In the first step EC 2.6.1.85, aminodeoxychorismate synthase, synthesizes 4-amino-4-deoxychorismate from chorismate and L-glutamine. The enzyme is composed from two subunit, PabA and PabB (in some organisms they are fused together into a bifunctional protein). PabA functions as a glutaminase, but only when in complex with PabB. PabB is an aminodeoxychorismate synthase that utilizes chorismate, and the nacent ammonia derived from glutamine hydrolysis by PabA, as substrates. In the absence of PabA, PabB can utilize added ammonia (at a reduced rate) to aminate chorismate and produce 4-amino-4-deoxychorismate [PMID 1637823, 2251281]. In the second step EC 4.1.3.38, aminodeoxychorismate lyase (PabC), forms the final product. The reaction involves the elimination of pyruvate from 4-amino-4-deoxychorismate with concomitant aromatization of the cyclohexadiene ring. The enzyme is classified as an α,β-lyase of the fold-type IV family, and requires pyridoxal 5'-phosphate for activity [PMID 11011151].
